Organism: Streptococcus vicugnae. Proteins placed by automatic annotation (unreviewed entries).

Sub-pathway: XMP from xanthine
Step 1 of 1: xanthine phosphoribosyltransferase (EC 2.4.2.22). Genes: xpt (E0E04_00405, A0A4R5G6V6)
  XMP + diphosphate = xanthine + 5-phospho-alpha-D-ribose 1-diphosphate [RHEA:10800]

Pathway: XMP biosynthesis via salvage pathway (purine metabolism) in Streptococcus vicugnae.
